A KEGG organism pathway
Organism: Varibaculum cambriense (Prokaryotes > Bacteria > Actinomycetota > Varibaculum)
Projected from a reference pathway through KEGG orthologs, so not all of it need apply to this organism.

## Reaction sequence 1 (genes listed for only part of it)
Step 1: Phosphoenolpyruvate + D-Erythrose 4-phosphate => 2-Dehydro-3-deoxy-D-arabino-heptonate 7-phosphate. Phosphoenolpyruvate + D-Erythrose 4-phosphate + H2O <=> 2-Dehydro-3-deoxy-D-arabino-heptonate 7-phosphate + Orthophosphate (R01826, EC 2.5.1.54). Catalysed by 3-deoxy-7-phosphoheptulonate synthase: CYK25_003155.
Step 2: 2-Dehydro-3-deoxy-D-arabino-heptonate 7-phosphate => 3-Dehydroquinate. 2-Dehydro-3-deoxy-D-arabino-heptonate 7-phosphate <=> 3-Dehydroquinate + Orthophosphate (R03083, EC 4.2.3.4). Catalysed by shikimate kinase / 3-dehydroquinate synthase: aroB (CYK25_004835).
Step 3: 3-Dehydroquinate <=> 3-Dehydroshikimate. 3-Dehydroquinate <=> 3-Dehydroshikimate + H2O (R03084, EC 4.2.1.10). Catalysed by 3-dehydroquinate dehydratase I: CYK25_005265.
Step 4: 3-Dehydroshikimate <=> Shikimate. Reaction R02413. No gene is listed for this step.
Step 5: Shikimate => Shikimate 3-phosphate. ATP + Shikimate <=> ADP + Shikimate 3-phosphate (R02412, EC 2.7.1.71). Catalysed by shikimate kinase: CYK25_004830; shikimate kinase / 3-dehydroquinate synthase: aroB.
Step 6: Shikimate 3-phosphate <=> 5-O-(1-Carboxyvinyl)-3-phosphoshikimate. Phosphoenolpyruvate + Shikimate 3-phosphate <=> Orthophosphate + 5-O-(1-Carboxyvinyl)-3-phosphoshikimate (R03460, EC 2.5.1.19). Catalysed by 3-phosphoshikimate 1-carboxyvinyltransferase: CYK25_005245.
Step 7: 5-O-(1-Carboxyvinyl)-3-phosphoshikimate => Chorismate. 5-O-(1-Carboxyvinyl)-3-phosphoshikimate <=> Chorismate + Orthophosphate (R01714, EC 4.2.3.5). Catalysed by chorismate synthase: aroC (CYK25_004840).

## Reaction sequence 2
Step 1: Chorismate <=> Prephenate (R01715, EC 5.4.99.5). Catalysed by chorismate mutase: CYK25_004940.
Step 2: Prephenate => Phenylpyruvate. Prephenate <=> Phenylpyruvate + H2O + CO2 (R01373, EC 4.2.1.51). Catalysed by prephenate dehydratase: pheA (CYK25_007200).
Step 3: Phenylpyruvate <=> L-Phenylalanine. L-Phenylalanine + 2-Oxoglutarate <=> Phenylpyruvate + L-Glutamate (R00694, EC 2.6.1.1, 2.6.1.9). Catalysed by aspartate aminotransferase: CYK25_000565; histidinol-phosphate aminotransferase: CYK25_006945, hisC (CYK25_010925).

## Reaction sequence 3
Step 1: Chorismate <=> Prephenate. Reaction R01715 (CYK25_004940), as in step 1 of reaction sequence 2.
Step 2: Prephenate <=> 3-(4-Hydroxyphenyl)pyruvate. Prephenate + NAD+ <=> 3-(4-Hydroxyphenyl)pyruvate + CO2 + NADH + H+ (R01728, EC 1.3.1.12). Catalysed by prephenate dehydrogenase: CYK25_004205.
Step 3: 3-(4-Hydroxyphenyl)pyruvate <=> L-Tyrosine. L-Tyrosine + 2-Oxoglutarate <=> 3-(4-Hydroxyphenyl)pyruvate + L-Glutamate (R00734, EC 2.6.1.1, 2.6.1.9). Catalysed by aspartate aminotransferase: CYK25_000565; histidinol-phosphate aminotransferase: CYK25_006945, hisC.

## Further reactions
  1-(2-Carboxyphenylamino)-1-deoxy-D-ribulose 5-phosphate <=> Indoleglycerol phosphate. 1-(2-Carboxyphenylamino)-1-deoxy-D-ribulose 5-phosphate <=> Indoleglycerol phosphate + CO2 + H2O (R03508, EC 4.1.1.48). Catalysed by indole-3-glycerol phosphate synthase: trpC (CYK25_003715).
  Indoleglycerol phosphate <=> L-Tryptophan. L-Serine + Indoleglycerol phosphate <=> L-Tryptophan + D-Glyceraldehyde 3-phosphate + H2O (R02722, EC 4.2.1.20). Catalysed by tryptophan synthase beta chain: CYK25_001375.
  L-Arogenate => L-Phenylalanine. L-Arogenate <=> L-Phenylalanine + H2O + CO2 (R00691, EC 4.2.1.51). Catalysed by prephenate dehydratase: pheA.
  Indoleglycerol phosphate <=> Indole. Indoleglycerol phosphate <=> Indole + D-Glyceraldehyde 3-phosphate (R02340, EC 4.2.1.20). Catalysed by tryptophan synthase beta chain: CYK25_001375.
  Indole => L-Tryptophan. L-Serine + Indole <=> L-Tryptophan + H2O (R00674, EC 4.2.1.20). Catalysed by tryptophan synthase beta chain: CYK25_001375.

## Compounds on the reference map, across all species
Phosphoenolpyruvate; L-Tryptophan; L-Phenylalanine; L-Tyrosine; Anthranilate; 5-Phospho-alpha-D-ribose 1-diphosphate; Phenylpyruvate; 3,4-Dihydroxybenzoate; Chorismate; Prephenate; D-Erythrose 4-phosphate; Quinate; D-Fructose 1,6-bisphosphate; L-Aspartate 4-semialdehyde; Indole; Shikimate; 3-Hydroxybenzoate; L-Arogenate; 3-Dehydroquinate; D-Fructose 1-phosphate; 3-(4-Hydroxyphenyl)pyruvate; 5-O-(1-Carboxyvinyl)-3-phosphoshikimate; 1-(2-Carboxyphenylamino)-1-deoxy-D-ribulose 5-phosphate; 3-Dehydroshikimate; Shikimate 3-phosphate; Indoleglycerol phosphate; N-(5-Phospho-D-ribosyl)anthranilate; 2-Dehydro-3-deoxy-D-arabino-heptonate 7-phosphate; 6-Deoxy-5-ketofructose 1-phosphate; 2-Amino-3,7-dideoxy-D-threo-hept-6-ulosonic acid; L-Homophenylalanine; 2-Oxo-4-phenylbutyric acid; 2-Benzylmalic acid; 3-Benzylmalic acid; (4R,5R)-4,5-Dihydroxycyclohexa-1(6),2-diene-1-carboxylate

The pathway described above: Phenylalanine, tyrosine and tryptophan biosynthesis - Varibaculum cambriense
KEGG pathway vcb00400
Class: Metabolism > Amino acid metabolism

## Related pathways
  Glycolysis / Gluconeogenesis; Pentose phosphate pathway; Ubiquinone and other terpenoid-quinone biosynthesis; Tyrosine metabolism; Phenylalanine metabolism; Benzoate degradation; Tryptophan metabolism; Carbon fixation by Calvin cycle; Folate biosynthesis
